External stimuli response > virus > virus infection > susceptibility factor (EXA1)
Musa acuminata, MapMan bin assignment (PLAZA 5.0)

Identifier: 26.11.3.1
Parent bin: External stimuli response > virus > virus infection

Genes assigned to this bin (2):
- Ma02_g14980
- Ma04_g34860
